One subsystem of AGORA2 Barnesiella intestinihominis ERR2230085, a genome-scale metabolic model of Barnesiella intestinihominis ERR2230085, version 2.01: 8 reactions and 11 genes.

- L-alanine + H2O + NAD+ ⇌ H+ + NADH + Ammonium + Pyruvate in the cytosol. Alanine dehydrogenase (EC 1.4.1.1), encoded by ERR2230085.contigs.RAST.CDS.865 or ERR2230085.contigs.RAST.CDS.1718.
- L-alanine ⇌ D-alanine in the cytosol. Alanine Racemase (EC 5.1.1.1), encoded by ERR2230085.contigs.RAST.CDS.383.
- 2 D-alanine + ATP → ADP + D-Alanyl-D-alanine + H+ + phosphate in the cytosol. D-alanine--D-alanine ligase (EC 6.3.2.4), no gene assigned.
- L-aspartate + ATP + L-citrulline → AMP + N(omega)-(L-Arginino)succinate + H+ + Diphosphate in the cytosol. Argininosuccinate Synthase (EC 6.3.4.5), encoded by ERR2230085.contigs.RAST.CDS.1100.
- N(omega)-(L-Arginino)succinate ⇌ L-arginine + Fumarate in the cytosol. Argininosuccinate Lyase (EC 4.3.2.1), encoded by ERR2230085.contigs.RAST.CDS.1392 or ERR2230085.contigs.RAST.CDS.209.
- L-aspartate + ATP + L-glutamine + H2O → AMP + L-asparagine + L-glutamate + H+ + Diphosphate in the cytosol. Asparagine Synthase (Glutamine-Hydrolysing) (EC 6.3.5.4), encoded by ERR2230085.contigs.RAST.CDS.1333.
- 2-Oxoglutarate + L-aspartate ⇌ L-glutamate + Oxaloacetate in the cytosol. Aspartate Transaminase (EC 2.6.1.1), encoded by ERR2230085.contigs.RAST.CDS.437 or ERR2230085.contigs.RAST.CDS.2504 or ERR2230085.contigs.RAST.CDS.844.
- L-aspartate + ATP + Ammonium → AMP + L-asparagine + H+ + Diphosphate in the cytosol. asparagine synthetase (EC 6.3.1.1), encoded by ERR2230085.contigs.RAST.CDS.154.

Genes: ERR2230085.contigs.RAST.CDS.865, ERR2230085.contigs.RAST.CDS.1718, ERR2230085.contigs.RAST.CDS.383, ERR2230085.contigs.RAST.CDS.1392, ERR2230085.contigs.RAST.CDS.209, ERR2230085.contigs.RAST.CDS.1100, ERR2230085.contigs.RAST.CDS.1333, ERR2230085.contigs.RAST.CDS.154, ERR2230085.contigs.RAST.CDS.437, ERR2230085.contigs.RAST.CDS.2504, ERR2230085.contigs.RAST.CDS.844

Subsystem: Alanine and aspartate metabolism